Pathway: Circadian rhythm - fly - Galleria mellonella (greater wax moth)
KEGG pathway gmw04711
Organism: Galleria mellonella (greater wax moth) (Eukaryotes > Animals > Insects > Lepidoptera)
Genes are placed on KEGG's reference pathway by orthology. The organism may not use every step.
Only part of this genome's gene assignments is listed here.
Class: Organismal Systems > Environmental adaptation

Circadian rhythm is an internal biological clock, which enables to sustain an approximately 24-hour rhythm in the absence of environmental cues. In the fruit fly Drosophila melanogaster, seven genes that contribute to the central clock function are known: period (per), timeless (tim), Clock (Clk), cycle (cyc), vrille (vri), double-time (dbt), and shaggy (sgg). The core of the circadian clock consists of molecular feedback loops where per and tim gene products (PER and TIM proteins) eventually turn off their own transcription. The CLK/CYC heterodimer activates transcription of per and tim genes, while the PER and TIM repressor proteins accumulate in the cytoplasm. After nuclear entry of PER and TIM, transcription is inhibited by direct binding of the PER/TIM heterodimer to the CLK/CYC heterodimer. This shutoff lasts until the PER and TIM proteins are degraded allowing a new round of transcription to occur.

## Interactions and regulation (reference wiring, genes placed by orthology)
* dco phosphorylates per.
* per activates the complex of tim + dco + per.
* The complex of tim + dco + per changes state to the complex of dco + per + tim.
* The complex of dco + per + tim changes state to the complex of dco + per.
* The complex of dco + per inhibits the complex of cyc + Clk.
* The complex of cyc + Clk induces expression of per, cwo, vri, Pdp1 and tim.
* Pdp1 induces expression of Clk and cyc.
* vri represses expression of Clk and cyc.
* tim activates the complex of tim + dco + per.
* The complex of Lsm12a + 113515161 [ATXN2] + 113515076 [TYF] indirectly activates per.
* sgg phosphorylates tim.

## Genes
* Clk (113519385): circadian locomoter output cycles kaput protein [K02223; EC 2.3.1.48]
* cyc (113516411): aryl hydrocarbon receptor nuclear translocator-like protein 1 [K02296]
* per (113516630): period circadian protein 2 [K02633]
* sgg (113512845): glycogen synthase kinase 3 beta [K03083; EC 2.7.11.26]
* dco (113514154): casein kinase 1, epsilon [K08960; EC 2.7.11.1]
* Pdp1 (113518684): hepatic leukemia factor [K09057]
* tim (113517070): timeless [K12074]
* vri (113519448): vrille [K12114]
* 113515161: ataxin-2 [K23625]
* Lsm12a (113523348): protein LSM12 [K23643]
* 113515076: twenty-four [K23644]
* cwo (113511643): transcription factor CWO [K27237]
